Organism: Capsella rubella
Source: PlantRegMap
Method: promoter scan with the factor's binding motif, no further support

Genes with the motif in their promoter (593):
Carubv10008446m.g, Carubv10001828m.g, Carubv10001473m.g, Carubv10024924m.g, Carubv10019801m.g, Carubv10003498m.g, Carubv10021289m.g, Carubv10022998m.g, Carubv10015333m.g, Carubv10026857m.g, Carubv10020003m.g, Carubv10001282m.g, Carubv10026405m.g, Carubv10004260m.g, Carubv10021630m.g, Carubv10027115m.g, Carubv10020437m.g, Carubv10023152m.g, Carubv10017883m.g, Carubv10013994m.g, Carubv10022123m.g, Carubv10026758m.g, Carubv10014035m.g, Carubv10003194m.g, Carubv10017529m.g,
Carubv10000452m.g, Carubv10024048m.g, Carubv10025915m.g, Carubv10008188m.g, Carubv10002637m.g, Carubv10017914m.g, Carubv10019843m.g, Carubv10010713m.g, Carubv10006480m.g, Carubv10024033m.g, Carubv10024798m.g, Carubv10008853m.g, Carubv10020465m.g, Carubv10004384m.g, Carubv10021859m.g, Carubv10022274m.g, Carubv10000866m.g, Carubv10016668m.g, Carubv10017695m.g, Carubv10005546m.g, Carubv10008355m.g, Carubv10001321m.g, Carubv10026064m.g, Carubv10010890m.g, Carubv10024415m.g,
Carubv10009461m.g, Carubv10015011m.g, Carubv10018770m.g, Carubv10005513m.g, Carubv10019782m.g, Carubv10013826m.g, Carubv10016229m.g, Carubv10024625m.g, Carubv10027427m.g, Carubv10009832m.g, Carubv10022509m.g, Carubv10008147m.g, Carubv10002695m.g, Carubv10027112m.g, Carubv10006845m.g, Carubv10018979m.g, Carubv10008626m.g, Carubv10021218m.g, Carubv10012078m.g, Carubv10010264m.g, Carubv10008578m.g, Carubv10017697m.g, Carubv10007143m.g, Carubv10011248m.g, Carubv10002087m.g,
Carubv10005248m.g, Carubv10022502m.g, Carubv10002598m.g, Carubv10012840m.g, Carubv10000254m.g, Carubv10018429m.g, Carubv10016097m.g, Carubv10010993m.g, Carubv10021489m.g, Carubv10011015m.g, Carubv10008733m.g, Carubv10019551m.g, Carubv10012881m.g, Carubv10018500m.g, Carubv10001910m.g, Carubv10000752m.g, Carubv10007297m.g, Carubv10016149m.g, Carubv10026313m.g, Carubv10022349m.g, Carubv10012250m.g, Carubv10010323m.g, Carubv10023357m.g, Carubv10007625m.g, Carubv10008082m.g,
Carubv10009269m.g, Carubv10024720m.g, Carubv10008807m.g, Carubv10028002m.g, Carubv10021240m.g, Carubv10012852m.g, Carubv10024372m.g, Carubv10015198m.g, Carubv10002096m.g, Carubv10005676m.g, Carubv10028203m.g, Carubv10010534m.g, Carubv10000509m.g, Carubv10016170m.g, Carubv10016093m.g, Carubv10006584m.g, Carubv10018524m.g, Carubv10028536m.g, Carubv10026469m.g, Carubv10024581m.g, Carubv10005736m.g, Carubv10026609m.g, Carubv10025575m.g, Carubv10008852m.g, Carubv10026253m.g,
Carubv10015570m.g, Carubv10014999m.g, Carubv10003478m.g, Carubv10001322m.g, Carubv10020434m.g, Carubv10002369m.g, Carubv10026656m.g, Carubv10025821m.g, Carubv10023112m.g, Carubv10008712m.g, Carubv10003122m.g, Carubv10028105m.g, Carubv10014986m.g, Carubv10017455m.g, Carubv10024091m.g, Carubv10027227m.g, Carubv10027876m.g, Carubv10014111m.g, Carubv10007010m.g, Carubv10008395m.g, Carubv10027731m.g, Carubv10024166m.g, Carubv10017426m.g, Carubv10025694m.g, Carubv10003140m.g,
Carubv10014922m.g, Carubv10018932m.g, Carubv10007511m.g, Carubv10019965m.g, Carubv10011616m.g, Carubv10013105m.g, Carubv10025711m.g, Carubv10008380m.g, Carubv10009987m.g, Carubv10026696m.g, Carubv10017899m.g, Carubv10000340m.g, Carubv10005243m.g, Carubv10011365m.g, Carubv10021446m.g, Carubv10008438m.g, Carubv10002085m.g, Carubv10023642m.g, Carubv10022392m.g, Carubv10015760m.g, Carubv10021884m.g, Carubv10022210m.g, Carubv10021553m.g, Carubv10008185m.g, Carubv10002277m.g,
Carubv10018782m.g, Carubv10002564m.g, Carubv10023985m.g, Carubv10021938m.g, Carubv10012505m.g, Carubv10026113m.g, Carubv10011136m.g, Carubv10017664m.g, Carubv10011627m.g, Carubv10025526m.g, Carubv10027973m.g, Carubv10009684m.g, Carubv10022247m.g, Carubv10022538m.g, Carubv10011595m.g, Carubv10011506m.g, Carubv10026373m.g, Carubv10013487m.g, Carubv10002326m.g, Carubv10002259m.g, Carubv10026977m.g, Carubv10025525m.g, Carubv10010576m.g, Carubv10003950m.g, Carubv10023074m.g,
Carubv10004434m.g, Carubv10012080m.g, Carubv10023032m.g, Carubv10011573m.g, Carubv10022114m.g, Carubv10000663m.g, Carubv10025519m.g, Carubv10007457m.g, Carubv10008922m.g, Carubv10007834m.g, Carubv10014573m.g, Carubv10021838m.g, Carubv10005537m.g, Carubv10018404m.g, Carubv10004405m.g, Carubv10015024m.g, Carubv10015344m.g, Carubv10009340m.g, Carubv10019465m.g, Carubv10006337m.g, Carubv10001345m.g, Carubv10022121m.g, Carubv10012956m.g, Carubv10018783m.g, Carubv10023407m.g,
Carubv10027665m.g, Carubv10012743m.g, Carubv10021779m.g, Carubv10001975m.g, Carubv10000021m.g, Carubv10003530m.g, Carubv10004225m.g, Carubv10023592m.g, Carubv10012184m.g, Carubv10001469m.g, Carubv10026831m.g, Carubv10021881m.g, Carubv10020742m.g, Carubv10017210m.g, Carubv10009957m.g, Carubv10015368m.g, Carubv10024808m.g, Carubv10014203m.g, Carubv10017144m.g, Carubv10002910m.g, Carubv10025829m.g, Carubv10023930m.g, Carubv10012801m.g, Carubv10018445m.g, Carubv10026177m.g,
Carubv10009225m.g, Carubv10022347m.g, Carubv10007191m.g, Carubv10019746m.g, Carubv10025444m.g, Carubv10008039m.g, Carubv10026935m.g, Carubv10007707m.g, Carubv10000697m.g, Carubv10011479m.g, Carubv10026628m.g, Carubv10011293m.g, Carubv10015404m.g, Carubv10004227m.g, Carubv10011593m.g, Carubv10008561m.g, Carubv10021709m.g, Carubv10025997m.g, Carubv10017573m.g, Carubv10009355m.g, Carubv10021846m.g, Carubv10023798m.g, Carubv10024735m.g, Carubv10000359m.g, Carubv10007002m.g,
Carubv10023996m.g, Carubv10007957m.g, Carubv10002638m.g, Carubv10012642m.g, Carubv10007644m.g, Carubv10020792m.g, Carubv10002489m.g, Carubv10023402m.g, Carubv10001116m.g, Carubv10018047m.g, Carubv10014441m.g, Carubv10003711m.g, Carubv10008884m.g, Carubv10021576m.g, Carubv10025461m.g, Carubv10004892m.g, Carubv10025547m.g, Carubv10009680m.g, Carubv10009609m.g, Carubv10003132m.g, Carubv10017328m.g, Carubv10021813m.g, Carubv10017197m.g, Carubv10007890m.g, Carubv10021023m.g,
Carubv10024539m.g, Carubv10003955m.g, Carubv10025069m.g, Carubv10011257m.g, Carubv10016586m.g, Carubv10017393m.g, Carubv10016315m.g, Carubv10006924m.g, Carubv10015690m.g, Carubv10006461m.g, Carubv10005850m.g, Carubv10010302m.g, Carubv10008286m.g, Carubv10006496m.g, Carubv10004874m.g, Carubv10009362m.g, Carubv10014834m.g, Carubv10011652m.g, Carubv10000434m.g, Carubv10005639m.g, Carubv10027573m.g, Carubv10012006m.g, Carubv10019085m.g, Carubv10004537m.g, Carubv10021280m.g,
Carubv10016044m.g, Carubv10015143m.g, Carubv10023827m.g, Carubv10016059m.g, Carubv10027001m.g, Carubv10022152m.g, Carubv10022051m.g, Carubv10027405m.g, Carubv10014112m.g, Carubv10018038m.g, Carubv10009271m.g, Carubv10000292m.g, Carubv10008982m.g, Carubv10018685m.g, Carubv10007196m.g, Carubv10014126m.g, Carubv10013415m.g, Carubv10004096m.g, Carubv10020241m.g, Carubv10021945m.g, Carubv10020209m.g, Carubv10001205m.g, Carubv10027232m.g, Carubv10015652m.g, Carubv10000905m.g,
Carubv10022638m.g, Carubv10014328m.g, Carubv10025085m.g, Carubv10027029m.g, Carubv10023973m.g, Carubv10007759m.g, Carubv10023397m.g, Carubv10023838m.g, Carubv10008149m.g, Carubv10015458m.g, Carubv10006442m.g, Carubv10018337m.g, Carubv10000551m.g, Carubv10007132m.g, Carubv10025158m.g, Carubv10026490m.g, Carubv10010581m.g, Carubv10015611m.g, Carubv10011215m.g, Carubv10014656m.g, Carubv10000803m.g, Carubv10017895m.g, Carubv10013899m.g, Carubv10020295m.g, Carubv10026498m.g,
Carubv10019109m.g, Carubv10011920m.g, Carubv10018560m.g, Carubv10027521m.g, Carubv10007484m.g, Carubv10024330m.g, Carubv10014659m.g, Carubv10024792m.g, Carubv10021850m.g, Carubv10012913m.g, Carubv10026041m.g, Carubv10017562m.g, Carubv10006021m.g, Carubv10018171m.g, Carubv10006629m.g, Carubv10022745m.g, Carubv10021190m.g, Carubv10018863m.g, Carubv10010201m.g, Carubv10017451m.g, Carubv10006285m.g, Carubv10022091m.g, Carubv10020181m.g, Carubv10016431m.g, Carubv10005127m.g,
Carubv10011054m.g, Carubv10023698m.g, Carubv10016067m.g, Carubv10006380m.g, Carubv10005573m.g, Carubv10007939m.g, Carubv10003011m.g, Carubv10010286m.g, Carubv10028300m.g, Carubv10021267m.g, Carubv10026512m.g, Carubv10003137m.g, Carubv10014123m.g, Carubv10015699m.g, Carubv10028690m.g, Carubv10000497m.g, Carubv10013734m.g, Carubv10024367m.g, Carubv10009774m.g, Carubv10024533m.g, Carubv10002018m.g, Carubv10013044m.g, Carubv10008166m.g, Carubv10024674m.g, Carubv10022052m.g,
Carubv10003975m.g, Carubv10011796m.g, Carubv10015616m.g, Carubv10024500m.g, Carubv10022001m.g, Carubv10005331m.g, Carubv10001197m.g, Carubv10012740m.g, Carubv10017203m.g, Carubv10028060m.g, Carubv10024631m.g, Carubv10004204m.g, Carubv10020947m.g, Carubv10011733m.g, Carubv10012667m.g, Carubv10025413m.g, Carubv10018183m.g, Carubv10019265m.g, Carubv10025757m.g, Carubv10021726m.g, Carubv10009632m.g, Carubv10002732m.g, Carubv10009230m.g, Carubv10002330m.g, Carubv10004626m.g,
Carubv10019784m.g, Carubv10005757m.g, Carubv10024683m.g, Carubv10025743m.g, Carubv10019361m.g, Carubv10004015m.g, Carubv10006745m.g, Carubv10013811m.g, Carubv10024864m.g, Carubv10018205m.g, Carubv10013292m.g, Carubv10005245m.g, Carubv10001772m.g, Carubv10013793m.g, Carubv10023416m.g, Carubv10016973m.g, Carubv10007296m.g, Carubv10024490m.g, Carubv10028030m.g, Carubv10027451m.g, Carubv10001044m.g, Carubv10011044m.g, Carubv10025912m.g, Carubv10006806m.g, Carubv10021514m.g,
Carubv10026856m.g, Carubv10022260m.g, Carubv10004345m.g, Carubv10008192m.g, Carubv10023088m.g, Carubv10002466m.g, Carubv10018320m.g, Carubv10000440m.g, Carubv10001595m.g, Carubv10018908m.g, Carubv10004658m.g, Carubv10007302m.g, Carubv10028335m.g, Carubv10011730m.g, Carubv10005383m.g, Carubv10002927m.g, Carubv10018297m.g, Carubv10000454m.g, Carubv10028534m.g, Carubv10028019m.g, Carubv10021613m.g, Carubv10020476m.g, Carubv10024926m.g, Carubv10025094m.g, Carubv10023949m.g,
Carubv10013565m.g, Carubv10015265m.g, Carubv10011476m.g, Carubv10020695m.g, Carubv10003228m.g, Carubv10024779m.g, Carubv10026195m.g, Carubv10011217m.g, Carubv10020805m.g, Carubv10026989m.g, Carubv10016110m.g, Carubv10027792m.g, Carubv10001922m.g, Carubv10021027m.g, Carubv10001737m.g, Carubv10022208m.g, Carubv10002944m.g, Carubv10008173m.g, Carubv10025998m.g, Carubv10010132m.g, Carubv10004593m.g, Carubv10020374m.g, Carubv10005629m.g, Carubv10023786m.g, Carubv10022901m.g,
Carubv10007677m.g, Carubv10028117m.g, Carubv10006696m.g, Carubv10008254m.g, Carubv10001243m.g, Carubv10024501m.g, Carubv10004792m.g, Carubv10007633m.g, Carubv10006884m.g, Carubv10005103m.g, Carubv10020627m.g, Carubv10026804m.g, Carubv10002990m.g, Carubv10000816m.g, Carubv10022230m.g, Carubv10026787m.g, Carubv10015115m.g, Carubv10003234m.g, Carubv10009669m.g, Carubv10013394m.g, Carubv10003953m.g, Carubv10005195m.g, Carubv10022403m.g, Carubv10027225m.g, Carubv10005630m.g,
Carubv10008604m.g, Carubv10009177m.g, Carubv10025721m.g, Carubv10022382m.g, Carubv10000246m.g, Carubv10016404m.g, Carubv10027142m.g, Carubv10019272m.g, Carubv10022255m.g, Carubv10002816m.g, Carubv10019654m.g, Carubv10028312m.g, Carubv10005805m.g, Carubv10025045m.g, Carubv10026243m.g, Carubv10017369m.g, Carubv10022041m.g, Carubv10024742m.g, Carubv10003149m.g, Carubv10008924m.g, Carubv10027243m.g, Carubv10017401m.g, Carubv10008672m.g, Carubv10026938m.g, Carubv10020125m.g,
Carubv10016650m.g, Carubv10014437m.g, Carubv10004885m.g, Carubv10027293m.g, Carubv10009995m.g, Carubv10026624m.g, Carubv10004942m.g, Carubv10008759m.g, Carubv10009605m.g, Carubv10010305m.g, Carubv10007544m.g, Carubv10013987m.g, Carubv10028629m.g, Carubv10004648m.g, Carubv10026995m.g, Carubv10009313m.g, Carubv10014338m.g, Carubv10026358m.g

Regulon: Carubv10017951m.g targets
